Protoporphyrin-IX biosynthesis in Streptomyces lincolnensis

Class: Porphyrin-containing compound metabolism. Proteins placed by automatic annotation (unreviewed entries).

Sub-pathway: 5-aminolevulinate from L-glutamyl-tRNA(Glu)
Step 1 of 2: glutamyl-tRNA reductase (EC 1.2.1.70). Genes: hemA (SLINC_4834, A0A1B1MEM2)
  (S)-4-amino-5-oxopentanoate + tRNA(Glu) + NADP(+) = L-glutamyl-tRNA(Glu) + NADPH + H(+) [RHEA:12344]
Step 2 of 2: glutamate-1-semialdehyde 2,1-aminomutase (EC 5.4.3.8). Genes: hemL (SLINC_4887, A0A1B1MEW5)
  (S)-4-amino-5-oxopentanoate = 5-aminolevulinate [RHEA:14265]

Sub-pathway: coproporphyrinogen-III from 5-aminolevulinate
Step 1 of 4: porphobilinogen synthase (EC 4.2.1.24). Genes: SLINC_4838 (A0A1B1MF89)
  2 5-aminolevulinate = porphobilinogen + 2 H2O + H(+) [RHEA:24064]
Step 4 of 4: uroporphyrinogen decarboxylase (EC 4.1.1.37). Genes: hemE (SLINC_6416, A0A1B1MJ52)
  uroporphyrinogen III + 4 H(+) = coproporphyrinogen III + 4 CO2 [RHEA:19865]
